MapMan bin: Vesicle trafficking > post-Golgi trafficking > coat protein recruiting > ARF-GTPase guanyl-nucleotide exchange > ARF-GEF factor (BIG)
Species: Aegilops tauschii
Database: MapMan bin assignment (PLAZA 5.0)
Identifier: 22.3.2.2.2
Parent bin: Vesicle trafficking > post-Golgi trafficking > coat protein recruiting > ARF-GTPase guanyl-nucleotide exchange

Genes assigned to this bin (4):
- AET7Gv20968500
- AET2Gv20427700
- AET4Gv20568000
- AET6Gv20425100
